L-threonine biosynthesis in Longimonas halophila

Class: Amino-acid biosynthesis. Proteins placed by automatic annotation (unreviewed entries).

Sub-pathway: L-threonine from L-aspartate
Step 1 of 5: aspartate kinase (EC 2.7.2.4); homoserine dehydrogenase (EC 1.1.1.3). Genes: CRI93_14230 (A0A2H3NXD9)
  L-aspartate + ATP = 4-phospho-L-aspartate + ADP [RHEA:23776]
  L-homoserine + NAD(+) = L-aspartate 4-semialdehyde + NADH + H(+) [RHEA:15757]
  L-homoserine + NADP(+) = L-aspartate 4-semialdehyde + NADPH + H(+) [RHEA:15761]
Step 3 of 5: homoserine dehydrogenase (EC 1.1.1.3). Genes: CRI93_10920 (A0A2H3NVQ2)
  L-homoserine + NAD(+) = L-aspartate 4-semialdehyde + NADH + H(+) [RHEA:15757]
  L-homoserine + NADP(+) = L-aspartate 4-semialdehyde + NADPH + H(+) [RHEA:15761]
Step 4 of 5: homoserine kinase (EC 2.7.1.39). Genes: thrB (CRI93_14225, A0A2H3P3U4)
  L-homoserine + ATP = O-phospho-L-homoserine + ADP + H(+) [RHEA:13985]
Step 5 of 5: threonine synthase (EC 4.2.3.1). Genes: CRI93_14215 (A0A2H3NKX2)
  O-phospho-L-homoserine + H2O = L-threonine + phosphate [RHEA:10840]

Not placed at a step:
Other members. Genes: lysA (CRI93_04370, A0A2H3NN87)
